Lipoteichoic acid biosynthesis in Periweissella fabalis

Class: Cell wall biogenesis. Proteins placed by automatic annotation (unreviewed entries).

Member: D-alanine--[D-alanyl-carrier protein] ligase (EC 6.2.1.54). Genes: dltA (HF964_00415, A0A7X6N1D3)
  holo-[D-alanyl-carrier protein] + D-alanine + ATP = D-alanyl-[D-alanyl-carrier protein] + AMP + diphosphate [RHEA:55132]
Other members. Genes: dltB (HF964_00420, A0A7X6N056), dltD (HF964_00430, A0A7X6S279), dltC (HF964_00425, A0A7X6S2S3)
